Multi-process regulation > TOR (Target Of Rapamycin) signalling > TOR kinase substrates > TOR-dependent ribosomal protein S6 kinase (S6K)
Eucalyptus grandis, MapMan bin assignment (PLAZA 5.0)

Identifier: 27.10.2.1
Parent bin: Multi-process regulation > TOR (Target Of Rapamycin) signalling > TOR kinase substrates

Genes assigned to this bin (2):
- LOC104432690 (serine/threonine-protein kinase AtPK1/AtPK6)
- LOC104418715 (serine/threonine-protein kinase AtPK1/AtPK6)
